One subsystem of EMBL GEMs Flavisolibacter ginsengisoli DSM 18119, a genome-scale metabolic model of Flavisolibacter ginsengisoli DSM 18119: 29 reactions and 14 genes.
The model file names no subsystems; reactions are grouped by the subsystem or pathway that their identifiers have in BiGG, VMH, KEGG or MetaCyc, so a group may be only a fragment of its pathway.

1. Calcium (Ca+2) transport out via proton antiport (periplasm)
   Calcium [cytosol] + H+ [periplasm] => H+ [cytosol] + Calcium [periplasm]
   Genes: WP_072835179.1

2. Chloride transport out via proton antiport (2:1) (periplasm)
   H+ [cytosol] + 2 Chloride [periplasm] => 2 Chloride [cytosol] + H+ [periplasm]
   Genes: WP_072834624.1

3. Cobalt (Co+2) transport out via proton antiport (periplasm)
   Co2+ [cytosol] + H+ [periplasm] => H+ [cytosol] + Co2+ [periplasm]
   Genes: WP_072833270.1 or WP_072835529.1

4. Cuprous Oxidase (Cu+1), EC 1.16.3
   4 Cu+ + 4 H+ + O2 => 4 Cu2+ + 2 H2O  (periplasm)
   Genes: WP_072835926.1

5. Copper transport in via permease (no H+)
   Cu2+ [periplasm] => Cu2+ [cytosol]

6. Fe-enterobactin transport via ABC system (periplasm), EC 3.6.3.34
   ATP [cytosol] + H2O [cytosol] + Fe-enterobactin [periplasm] => ADP [cytosol] + Fe-enterobactin [cytosol] + H+ [cytosol] + Phosphate [cytosol]

7. Fe-enterobactin reduction (Fe(III)-unloading)
   FADH2 + 2 Fe-enterobactin => 2 Enterochelin + FAD + 2 Fe2+ + 2 H+  (cytosol)

8. Glycosyl transferase
   Enterochelin + UDPglucose => H+ + UDP + Enterobactin monoglycosylated  (cytosol)

9. Glycosyl transferase
   UDPglucose + Enterobactin monoglycosylated => H+ + UDP + Salmochelin-S4  (cytosol)

10. Iron (Fe+2) transport out via proton antiport (periplasm)
   Fe2+ [cytosol] + H+ [periplasm] => H+ [cytosol] + Fe2+ [periplasm]
   Genes: WP_072835529.1

11. Ferroxidase, EC 1.16.3.1
   4 Fe2+ + 4 H+ + O2 => 4 Fe3+ + 2 H2O  (periplasm)
   Genes: WP_072835926.1

12. Magnesium (Mg+2) ABC transporter (ubtake, periplasm), EC 3.6.3.2
   ATP [cytosol] + H2O [cytosol] + Magnesium [periplasm] => ADP [cytosol] + H+ [cytosol] + Magnesium [cytosol] + Phosphate [cytosol]
   Genes: WP_072833905.1 or WP_072836301.1

13. Manganese (Mn+2) transport out via proton antiport (periplasm)
   Mn2+ [cytosol] + H+ [periplasm] => H+ [cytosol] + Mn2+ [periplasm]
   Genes: WP_072833270.1 or WP_072835529.1

14. Sodium transport out via proton antiport (cytoplasm to periplasm)
   Sodium [cytosol] + H+ [periplasm] => H+ [cytosol] + Sodium [periplasm]
   Genes: WP_072835349.1 or WP_072837174.1

15. Ammonia reversible transport (periplasm)
   Ammonium [periplasm] <=> Ammonium [cytosol]
   Genes: none (spontaneous)

16. Nickle (Ni+2) transport out via proton antiport (periplasm)
   Nickel [cytosol] + H+ [periplasm] => H+ [cytosol] + Nickel [periplasm]
   Genes: WP_072833270.1 or WP_072835529.1

17. Nitrate transport in via nitrite antiport (periplasm)
   Nitrite [cytosol] + Nitrate [periplasm] => Nitrate [cytosol] + Nitrite [periplasm]

18. NO transport (diffusion)
   Nitric oxide [periplasm] <=> Nitric oxide [cytosol]
   Genes: none (spontaneous)

19. O2 transport via diffusion (periplasm)
   O2 [periplasm] <=> O2 [cytosol]
   Genes: none (spontaneous)

20. Phosphate reversible transport via symport (periplasm)
   H+ [periplasm] + Phosphate [periplasm] <=> H+ [cytosol] + Phosphate [cytosol]
   Genes: WP_072836377.1

21. Salmochelin S4 transport secretion periplasm
   H+ [periplasm] + Salmochelin-S4 [periplasm] => H+ [cytosol] + Salmochelin-S4 [extracellular space]

22. Sulfate transport in via proton symport (periplasm to cytoplasm)
   H+ [periplasm] + Sulfate [periplasm] => H+ [cytosol] + Sulfate [cytosol]

23. Cadmium (Cd+2) transport out via proton antiport (periplasm)
   Cadmium [cytosol] + H+ [periplasm] => H+ [cytosol] + Cadmium [periplasm]
   Genes: WP_072833270.1 or WP_072835529.1

24. Cadmium (+2) transport in via permease (no H+)
   Cadmium [periplasm] => Cadmium [cytosol]

25. Potassium transport in via proton symport (periplasm)
   H+ [periplasm] + Potassium [periplasm] => H+ [cytosol] + Potassium [cytosol]
   Genes: WP_072833221.1 or WP_072833365.1 or WP_072835489.1

26. Potassium transport out via proton antiport (periplasm)
   Potassium [cytosol] + H+ [periplasm] => H+ [cytosol] + Potassium [periplasm]
   Genes: WP_072835489.1 or WP_072837174.1

27. Zinc (Zn+2) ABC transporter, efflux (periplasm), EC 3.6.3.5
   ATP [cytosol] + H2O [cytosol] + Zinc [cytosol] => ADP [cytosol] + H+ [cytosol] + Phosphate [cytosol] + Zinc [periplasm]
   Genes: WP_072836590.1

28. Zinc transport in via permease (no H+)
   Zinc [periplasm] => Zinc [cytosol]

29. Zinc (Zn+2) transport out via proton antiport (periplasm)
   Zinc [cytosol] + H+ [periplasm] => H+ [cytosol] + Zinc [periplasm]
   Genes: WP_072833270.1 or WP_072835529.1

Subsystem: Inorganic Ion Transport and Metabolism